Regulon: Oropetium_20150105_06798 targets
Species: Oropetium thomaeum
Database: PlantRegMap
Method: promoter motif matches that lie in conserved elements or pass the FunTFBS conservation filter

Targets with a functional binding site (FunTFBS) (10):
Oropetium_20150105_10171, Oropetium_20150105_10614, Oropetium_20150105_04985, Oropetium_20150105_09662, Oropetium_20150105_09832, Oropetium_20150105_11969, Oropetium_20150105_01285, Oropetium_20150105_20946, Oropetium_20150105_02343, Oropetium_20150105_19606

Targets with a motif in a conserved element (27):
Oropetium_20150105_07555, Oropetium_20150105_19191, Oropetium_20150105_05926, Oropetium_20150105_13747, Oropetium_20150105_00690, Oropetium_20150105_27904, Oropetium_20150105_04940, Oropetium_20150105_18849, Oropetium_20150105_08169, Oropetium_20150105_18687, Oropetium_20150105_11796, Oropetium_20150105_05905, Oropetium_20150105_03948, Oropetium_20150105_00857, Oropetium_20150105_12248, Oropetium_20150105_14943, Oropetium_20150105_10063, Oropetium_20150105_24949, Oropetium_20150105_01320, Oropetium_20150105_28134, Oropetium_20150105_18854, Oropetium_20150105_04941, Oropetium_20150105_05582, Oropetium_20150105_12617, Oropetium_20150105_18383,
Oropetium_20150105_13002, Oropetium_20150105_13389
